Pathway: Propanoate metabolism - Yoonia algicola
KEGG pathway yag00640
Organism: Yoonia algicola (Prokaryotes > Bacteria > Alphaproteobacteria > Yoonia)
Projected from a reference pathway through KEGG orthologs, so not all of it need apply to this organism.
Only part of this genome's gene assignments is listed here.
Class: Metabolism > Carbohydrate metabolism

[Propanoyl-CoA metabolism, propanoyl-CoA => succinyl-CoA (module M00741, partly present)]
(1) Propanoyl-CoA => (S)-Methylmalonyl-CoA. ATP + Propanoyl-CoA + HCO3- <=> ADP + Orthophosphate + (S)-Methylmalonyl-CoA (R01859, EC 6.4.1.3). Catalysed by propionyl-CoA carboxylase beta subunit: AABB28_09545.
(2) (S)-Methylmalonyl-CoA <=> (R)-Methylmalonyl-CoA. (R)-Methylmalonyl-CoA <=> (S)-Methylmalonyl-CoA (R02765, EC 5.1.99.1). Catalysed by methylmalonyl-CoA/ethylmalonyl-CoA epimerase: mce (AABB28_00805).
(3) (R)-Methylmalonyl-CoA <=> Succinyl-CoA (R00833, EC 5.4.99.2). Catalysed by methylmalonyl-CoA mutase: scpA (AABB28_09510).

[Further reactions]
(Z)-But-2-ene-1,2,3-tricarboxylate <=> (2S,3R)-3-Hydroxybutane-1,2,3-tricarboxylate. (2S,3R)-3-Hydroxybutane-1,2,3-tricarboxylate <=> (Z)-But-2-ene-1,2,3-tricarboxylate + H2O (R04425, EC 4.2.1.99). Catalysed by aconitate hydratase A / 2-methylisocitrate dehydratase: acnA (AABB28_06795).
Propanoyl-CoA <=> Propionyladenylate. Propionyladenylate + CoA <=> AMP + Propanoyl-CoA (R00926, EC 6.2.1.17). Catalysed by propionyl-CoA synthetase: prpE (AABB28_01810).
Propionyladenylate <=> Propanoate. ATP + Propanoate <=> Diphosphate + Propionyladenylate (R01354, EC 6.2.1.17). Catalysed by propionyl-CoA synthetase: prpE.
Enzyme N6-(dihydrolipoyl)lysine => Enzyme N6-(lipoyl)lysine. Enzyme N6-(dihydrolipoyl)lysine + NAD+ <=> Enzyme N6-(lipoyl)lysine + NADH + H+ (R07618, EC 1.8.1.4). Catalysed by dihydrolipoyl dehydrogenase: lpdA (AABB28_03425), lpdA (AABB28_07610), lpdA (AABB28_11455).
Propenoyl-CoA => Propanoyl-CoA. Propanoyl-CoA + NADP+ <=> Propenoyl-CoA + NADPH + H+ (R00919, EC 1.3.1.-). Catalysed by acrylyl-CoA reductase (NADPH): acuI (AABB28_04300).
Acetyl-CoA => Malonyl-CoA. ATP + Acetyl-CoA + HCO3- <=> ADP + Orthophosphate + Malonyl-CoA (R00742, EC 6.4.1.2). Catalysed by acetyl-CoA carboxylase, biotin carboxylase subunit: accC (AABB28_08895); acetyl-CoA carboxylase carboxyl transferase subunit beta: accD (AABB28_12355); acetyl-CoA carboxylase biotin carboxyl carrier protein: accB (AABB28_08890).
Succinate <=> Succinyl-CoA. ATP + Succinate + CoA <=> ADP + Orthophosphate + Succinyl-CoA (R00405, EC 6.2.1.5). Catalysed by succinyl-CoA synthetase beta subunit: sucC (AABB28_11415).
